A pathway in Bos taurus.

How the pathway is wired (the order is not curated; it follows the arrows of the diagram):
1. T; C; 5'; 5'; 3'; 3' (RPA1, RPA3, RPA2) -> T; C; 5'; 3'; 5'; 3' (RPA1, RPA3, RPA2, MSH6, MSH2) (also taking part, side not shown in the drawing: ATP; with MutS (MSH6, MSH2))
2. T; C; 5'; 3'; 5'; 3' (RPA1, RPA3, RPA2, MSH6, MSH2) -> 5'; 3'; 5'; 3' (MSH6, MSH2, PMS2, MLH1, EXO1, PCNA, RPA1, RPA3, RPA2) (with PCNA, (RFC1, RFC2, RFC3, RFC4, RFC5), MutLalpha (PMS2, MLH1), EXO1)
3. 5'; 3'; 5'; 3' (MSH6, MSH2, PMS2, MLH1, EXO1, PCNA, RPA1, RPA3, RPA2) -> 5'; 3'; 5'; 3' (RPA1, RPA3, RPA2, POLE, POLE2, POLE3, POLE4, POLD1, POLD2, POLD3, POLD4) (with POLE:POLE2:POLE3:POLE4 complex, POLD1:POLD2:POLD3:POLD4 complex)
4. 5'; 3'; 5'; 3' (RPA1, RPA3, RPA2, POLE, POLE2, POLE3, POLE4, POLD1, POLD2, POLD3, POLD4) -> 5'; 3'; 5'; 3' (LIG1) (with LIG1)
5. RPA3 -| EXO1
6. T; C; 5'; 5'; 3'; 3' -> T; C; 3'; 5'; 5'; 3' (PCNA, MSH6, MSH2, PMS2, MLH1) (also taking part, side not shown in the drawing: ATP; with MutLalpha (PMS2, MLH1), MutS (MSH6, MSH2), PCNA)
7. T; C; 3'; 5'; 5'; 3' (PCNA, MSH6, MSH2, PMS2, MLH1) -> 3'; 5'; 5'; 3' (RPA1, RPA3, RPA2) (with (RPA1, RPA3, RPA2))
8. 3'; 5'; 5'; 3' (RPA1, RPA3, RPA2) -> 3'; 5'; 5'; 3' (RPA1, RPA3, RPA2, PCNA, POLE, POLE2, POLE3, POLE4, POLD1, POLD2, POLD3, POLD4) (with POLD1:POLD2:POLD3:POLD4 complex, POLE:POLE2:POLE3:POLE4 complex)
9. 3'; 5'; 5'; 3' (RPA1, RPA3, RPA2, PCNA, POLE, POLE2, POLE3, POLE4, POLD1, POLD2, POLD3, POLD4) -> 5'; 3'; 5'; 3' (LIG1) (with LIG1)

Members (23): POLE, EXO1, POLD1, LIG1, POLD2, POLD3, POLD4, RFC1, MSH6, MSH2, PCNA, RFC2, RFC3, RFC4, RFC5, PMS2, MLH1, RPA1, RPA3, RPA2, POLE2, POLE3, POLE4

Compounds: ATP

This is the pathway: DNA mismatch repair
Organism: Bos taurus. WikiPathways WP531.
This pathway was inferred from Homo sapiens pathway WP531.gpml (WP531_r141136) with a 95.0% conversion rate.
Classified as: mismatch repair pathway; DNA repair pathway

DNA mismatch repair (MMR) is responsible for correcting mismatches and small insertions and deletions caused during replication and recombination. In eukaryotes the process of MMR is initiated by MutSalpha and MutLalpha, homologs of the E.coli proteins MutS and MutL. MutS homologs first recognize the error in DNA, and then physically interact with MutL, which activates other proteins that remove the erroneous DNA strand and synthesize a new one. 
''In vitro'' MMR requires a nick requires a preexisting nick (single-strand gap) in the DNA substrate. Similarly, it is thought that for ''in vivo'' MMR in eukaryotes, newly synthesized lagging-strand DNA transiently contains nicks (before being sealed by DNA ligase) which provides a signal that directs mismatch proofreading systems to the appropriate strandThis pathway describes the slightly different mechanisms for MMR based on the location of the nick in relation to the mismatch (5' and 3'). 

Mutations in the genes coding human MutS and MutL homologs have been linked with the Lynch syndrome, which is characterized by an increased risk of developing cancer.

This pathway is based on figure 1 from Hsieh et al (https://pubmed.ncbi.nlm.nih.gov/28356513/), with additional information from REPAIRtoire, Wikipedia and KEGG. The description was adapted from REPAIRtoire, layout is based on KEGG.

Proteins on this pathway have targeted assays available via the [CPTAC Assay Portal]https://assays.cancer.gov/available_assays?wp_id=WP531)

Diagram labels: 3' MMR; 5' MMR; Mismatch recognition; Excision; Re-synthesis; Ligation
References:
- Hsieh P et al. (2017) The Devil is in the details for DNA mismatch repair. Proc Natl Acad Sci U S A. PMID 28356513
- Iyer RR et al. (2006) DNA mismatch repair: functions and mechanisms. Chem Rev. PMID 16464007